A KEGG organism pathway
Organism: Xenorhabdus griffiniae (Prokaryotes > Bacteria > Enterobacteria > Xenorhabdus)
Projected from a reference pathway through KEGG orthologs, so not all of it need apply to this organism.
Only part of this genome's gene assignments is listed here.

Reaction sequence 1 (genes listed for only part of it)
(1) Sulfur-carrier protein => Adenylyl-[sulfur-carrier protein]. Sulfur-carrier protein + ATP <=> Adenylyl-[sulfur-carrier protein] + Diphosphate (R07459, EC 2.7.7.73). Catalysed by sulfur carrier protein ThiS adenylyltransferase: QL128_01800.
(2) Adenylyl-[sulfur-carrier protein] => Thiocarboxy-[sulfur-carrier protein]. [Enzyme]-S-sulfanylcysteine + Adenylyl-[sulfur-carrier protein] + Reduced acceptor <=> AMP + Thiocarboxy-[sulfur-carrier protein] + [Enzyme]-cysteine + Acceptor (R07461, EC 2.8.1.4). Catalysed by tRNA uracil 4-sulfurtransferase: thiI (QL128_16965).
(3) New starting compound: L-Tyrosine => Iminoglycine. L-Tyrosine + S-Adenosyl-L-methionine + Reduced acceptor <=> Iminoglycine + 4-Cresol + 5'-Deoxyadenosine + L-Methionine + Acceptor (R10246, EC 4.1.99.19). Catalysed by 2-iminoacetate synthase: thiH (QL128_01785).
(4) 1-Deoxy-D-xylulose 5-phosphate + Iminoglycine + Thiocarboxy-[sulfur-carrier protein] => 2-[(2R,5Z)-2-Carboxy-4-methylthiazol-5(2H)-ylidene]ethyl phosphate. 1-Deoxy-D-xylulose 5-phosphate + Iminoglycine + Thiocarboxy-[sulfur-carrier protein] <=> 2-[(2R,5Z)-2-Carboxy-4-methylthiazol-5(2H)-ylidene]ethyl phosphate + Sulfur-carrier protein + 2 H2O (R10247, EC 2.8.1.10). Catalysed by thiazole synthase: QL128_01790.
(5) 2-[(2R,5Z)-2-Carboxy-4-methylthiazol-5(2H)-ylidene]ethyl phosphate => 2-(2-Carboxy-4-methylthiazol-5-yl)ethyl phosphate. Reaction R09977.
(6) New starting compound: Aminoimidazole ribotide => 4-Amino-2-methyl-5-(phosphooxymethyl)pyrimidine. Aminoimidazole ribotide + S-Adenosyl-L-methionine <=> 4-Amino-2-methyl-5-(phosphooxymethyl)pyrimidine + 5'-Deoxyadenosine + L-Methionine + Formate + CO (R03472, EC 4.1.99.17). Catalysed by phosphomethylpyrimidine synthase: thiC (QL128_01810).
(7) 4-Amino-2-methyl-5-(phosphooxymethyl)pyrimidine => 4-Amino-5-hydroxymethyl-2-methylpyrimidine diphosphate. ATP + 4-Amino-2-methyl-5-(phosphooxymethyl)pyrimidine <=> ADP + 4-Amino-5-hydroxymethyl-2-methylpyrimidine diphosphate (R04509, EC 2.7.4.7). Catalysed by hydroxymethylpyrimidine/phosphomethylpyrimidine kinase: thiD (QL128_07875).
(8) 4-Amino-5-hydroxymethyl-2-methylpyrimidine diphosphate + 2-(2-Carboxy-4-methylthiazol-5-yl)ethyl phosphate => Thiamin monophosphate. 4-Amino-5-hydroxymethyl-2-methylpyrimidine diphosphate + 2-(2-Carboxy-4-methylthiazol-5-yl)ethyl phosphate <=> Thiamin monophosphate + Diphosphate + CO2 (R10712, EC 2.5.1.3). Catalysed by thiamine-phosphate pyrophosphorylase: thiE (QL128_01805).
(9) Thiamin monophosphate => Thiamin diphosphate. ATP + Thiamin monophosphate <=> ADP + Thiamin diphosphate (R00617, EC 2.7.4.16). Catalysed by thiamine-monophosphate kinase: thiL (QL128_17020).

Reaction sequence 2 (genes listed for only part of it)
(1) 5-(2-Hydroxyethyl)-4-methylthiazole => 4-Methyl-5-(2-phosphooxyethyl)thiazole. Reaction R04448.
(2) New starting compound: 4-Amino-5-hydroxymethyl-2-methylpyrimidine => 4-Amino-2-methyl-5-(phosphooxymethyl)pyrimidine. ATP + 4-Amino-5-hydroxymethyl-2-methylpyrimidine <=> ADP + 4-Amino-2-methyl-5-(phosphooxymethyl)pyrimidine (R03471, EC 2.7.1.49). Catalysed by hydroxymethylpyrimidine/phosphomethylpyrimidine kinase: thiD.
(3) 4-Amino-2-methyl-5-(phosphooxymethyl)pyrimidine => 4-Amino-5-hydroxymethyl-2-methylpyrimidine diphosphate. Reaction R04509 (thiD), as in step 7 of reaction sequence 1.
(4) 4-Amino-5-hydroxymethyl-2-methylpyrimidine diphosphate + 4-Methyl-5-(2-phosphooxyethyl)thiazole => Thiamin monophosphate. 4-Amino-5-hydroxymethyl-2-methylpyrimidine diphosphate + 4-Methyl-5-(2-phosphooxyethyl)thiazole <=> Diphosphate + Thiamin monophosphate (R03223, EC 2.5.1.3). Catalysed by thiamine-phosphate pyrophosphorylase: thiE.

Further reactions
* Thiamin monophosphate => Thiamine. Thiamin monophosphate + H2O <=> Thiamine + Orthophosphate (R02135, EC 3.1.3.100). Catalysed by ribosome biogenesis GTPase / thiamine phosphate phosphatase: rsgA (QL128_19430).
* Thiamin diphosphate => Thiamin monophosphate. Thiamin diphosphate + H2O <=> Thiamin monophosphate + Orthophosphate (R00615, EC 3.6.1.-). Catalysed by ribosome biogenesis GTPase / thiamine phosphate phosphatase: rsgA.
* Thiamin diphosphate => Thiamin triphosphate. Thiamin diphosphate + ADP <=> Thiamin triphosphate + AMP (R11319, EC 2.7.4.3). Catalysed by adenylate kinase: adk (QL128_16560).
* Thiamine => Thiamin monophosphate. ATP + Thiamine <=> ADP + Thiamin monophosphate (R02134, EC 2.7.1.89). Catalysed by thiamine kinase: QL128_07690.
* D-Glyceraldehyde 3-phosphate + Pyruvate => 1-Deoxy-D-xylulose 5-phosphate. Pyruvate + D-Glyceraldehyde 3-phosphate <=> 1-Deoxy-D-xylulose 5-phosphate + CO2 (R05636, EC 2.2.1.7). Catalysed by 1-deoxy-D-xylulose-5-phosphate synthase: dxs (QL128_16980).
* [Enzyme]-cysteine + L-Cysteine => [Enzyme]-S-sulfanylcysteine. [Enzyme]-cysteine + L-Cysteine <=> [Enzyme]-S-sulfanylcysteine + L-Alanine (R07460, EC 2.8.1.7). Catalysed by cysteine desulfurase: QL128_00745, QL128_06440.

This pathway is Thiamine metabolism - Xenorhabdus griffiniae.
KEGG pathway xgr00730
Class: Metabolism > Metabolism of cofactors and vitamins

Modules complete in this genome
* Thiamine biosynthesis, prokaryotes, AIR (+ DXP/tyrosine) => TMP/TPP (M00127)
